Organism: Vagococcus humatus. Proteins placed by automatic annotation (unreviewed entries).

Sub-pathway: GMP from XMP (L-Gln route)
Step 1 of 1: GMP synthase (glutamine-hydrolyzing) (EC 6.3.5.2). Genes: guaA (C7P63_05440, A0A3R9YWV1)
  XMP + L-glutamine + ATP + H2O = GMP + L-glutamate + AMP + diphosphate + 2 H(+) [RHEA:11680]

Pathway: GMP biosynthesis (purine metabolism) in Vagococcus humatus.
